IMP biosynthesis via salvage pathway in Veronia nyctiphanis

Class: Purine metabolism. Proteins placed by automatic annotation (unreviewed entries).

Sub-pathway: IMP from hypoxanthine
Step 1 of 1: hypoxanthine phosphoribosyltransferase (EC 2.4.2.8). Genes: hpt (CS022_15435, A0A4Q0YNE0)
  GMP + diphosphate = guanine + 5-phospho-alpha-D-ribose 1-diphosphate [RHEA:25424]
  IMP + diphosphate = hypoxanthine + 5-phospho-alpha-D-ribose 1-diphosphate [RHEA:17973]

Sub-pathway: IMP from inosine
Step 1 of 1: inosine kinase (EC 2.7.1.73). Genes: gsk (CS022_00340, A0A4Q0YTY9)
  guanosine + ATP = GMP + ADP + H(+) [RHEA:27710]
  inosine + ATP = IMP + ADP + H(+) [RHEA:21140]
